(R)-mevalonate biosynthesis in Chondrus crispus

Class: Metabolic intermediate biosynthesis. Proteins placed by automatic annotation (unreviewed entries).

Sub-pathway: (R)-mevalonate from acetyl-CoA
Step 2 of 3: hydroxymethylglutaryl-CoA synthase (EC 2.3.3.10). Genes: CHC_T00008149001 (R7Q398)
  acetoacetyl-CoA + acetyl-CoA + H2O = (3S)-3-hydroxy-3-methylglutaryl-CoA + CoA + H(+) [RHEA:10188]
